Cell cycle organisation > mitosis and meiosis > meiotic recombination > meiotic double strand break processing > MRE11-RAD50-NBS1 (MRN) complex > component RAD50
Cardamine hirsuta, MapMan bin assignment (PLAZA 5.0)

Identifier: 13.3.5.3.1.2
Parent bin: Cell cycle organisation > mitosis and meiosis > meiotic recombination > meiotic double strand break processing > MRE11-RAD50-NBS1 (MRN) complex

Genes assigned to this bin (1):
- CARHR125720
